Organism: Tulasnella calospora MUT 4182. Proteins placed by automatic annotation (unreviewed entries).

Sub-pathway: phosphatidylglycerol from CDP-diacylglycerol
Step 1 of 2: CDP-diacylglycerol--glycerol-3-phosphate 1-phosphatidyltransferase (EC 2.7.8.5). Genes: M407DRAFT_223260 (A0A0C3PWB4)
  a CDP-1,2-diacyl-sn-glycerol + sn-glycerol 3-phosphate = a 1,2-diacyl-sn-glycero-3-phospho-(1'-sn-glycero-3'-phosphate) + CMP + H(+) [RHEA:12593]

Pathway: phosphatidylglycerol biosynthesis (phospholipid metabolism) in Tulasnella calospora MUT 4182.
